# Polyketide sugar unit biosynthesis - Tenuifilum thalassicum
KEGG pathway ttz00523
Organism: Tenuifilum thalassicum (Prokaryotes > Bacteria > Bacteroidota > Tenuifilum)
Projected from a reference pathway through KEGG orthologs, so not all of it need apply to this organism.
Class: Metabolism > Metabolism of terpenoids and polyketides

dTDP-L-Rha biosynthesis, Glc-1P => dTDP-L-Rha (module M00793, complete in this genome):
(1) D-Glucose 1-phosphate => dTDP-glucose. dTTP + D-Glucose 1-phosphate <=> Diphosphate + dTDP-glucose (R02328, EC 2.7.7.24). Catalysed by glucose-1-phosphate thymidylyltransferase: rfbA (FHG85_07945).
(2) dTDP-glucose => dTDP-4-oxo-6-deoxy-D-glucose. dTDP-glucose <=> dTDP-4-oxo-6-deoxy-D-glucose + H2O (R06513, EC 4.2.1.46). Catalysed by dTDP-glucose 4,6-dehydratase: rfbB (FHG85_00615).
(3) dTDP-4-oxo-6-deoxy-D-glucose <=> dTDP-4-dehydro-beta-L-rhamnose (R06514, EC 5.1.3.13). Catalysed by dTDP-4-dehydrorhamnose 3,5-epimerase: rfbC (FHG85_07950).
(4) dTDP-4-dehydro-beta-L-rhamnose => dTDP-L-rhamnose. dTDP-L-rhamnose + NADP+ <=> dTDP-4-dehydro-beta-L-rhamnose + NADPH + H+ (R02777, EC 1.1.1.133). Catalysed by dTDP-4-dehydrorhamnose reductase: FHG85_10355, rfbD (FHG85_07955).

Modules complete in this genome:
  dTDP-L-Rha biosynthesis, Glc-1P => dTDP-L-Rha (M00793)
